Pathway: Monobactam biosynthesis - Corynebacterium belfantii
KEGG pathway cbel00261
Organism: Corynebacterium belfantii (Prokaryotes > Bacteria > Actinomycetota > Corynebacterium)
Projected from a reference pathway through KEGG orthologs, so not all of it need apply to this organism.
Class: Metabolism > Biosynthesis of other secondary metabolites

[Reactions]
L-Aspartate => 4-Phospho-L-aspartate. ATP + L-Aspartate <=> ADP + 4-Phospho-L-aspartate (R00480, EC 2.7.2.4). Catalysed by aspartate kinase: ABMV07_01280.
Pyruvate + L-Aspartate 4-semialdehyde => (2S,4S)-4-Hydroxy-2,3,4,5-tetrahydrodipicolinate. L-Aspartate 4-semialdehyde + Pyruvate <=> (2S,4S)-4-Hydroxy-2,3,4,5-tetrahydrodipicolinate + H2O (R10147, EC 4.3.3.7). Catalysed by 4-hydroxy-tetrahydrodipicolinate synthase: ABMV07_02570, dapA (ABMV07_08330).
(2S,4S)-4-Hydroxy-2,3,4,5-tetrahydrodipicolinate => 2,3,4,5-Tetrahydrodipicolinate. 2,3,4,5-Tetrahydrodipicolinate + NAD+ + H2O <=> (2S,4S)-4-Hydroxy-2,3,4,5-tetrahydrodipicolinate + NADH + H+ (R04198, EC 1.17.1.8). Catalysed by 4-hydroxy-tetrahydrodipicolinate reductase: dapB (ABMV07_08340).
(2S,4S)-4-Hydroxy-2,3,4,5-tetrahydrodipicolinate => 2,3,4,5-Tetrahydrodipicolinate. 2,3,4,5-Tetrahydrodipicolinate + NADP+ + H2O <=> (2S,4S)-4-Hydroxy-2,3,4,5-tetrahydrodipicolinate + NADPH + H+ (R04199, EC 1.17.1.8). Catalysed by 4-hydroxy-tetrahydrodipicolinate reductase: dapB.

[Other genes on the map]
ABMV07_01285: aspartate-semialdehyde dehydrogenase [K00133; EC 1.2.1.11]
